# RNA biosynthesis > transcriptional regulation > transcription factor (LIM)

Organism: Solanum lycopersicum
Source: MapMan bin assignment (PLAZA 5.0)

Genes assigned to this bin (11):
- LOC101254468 (LIM domain-containing protein WLIM1)
- LOC101251110 (LIM domain-containing protein WLIM2b-like)
- LOC101257855 (LIM domain-containing protein WLIM1)
- LOC101251934 (LIM domain-containing protein PLIM2b-like)
- LOC101253787 (LIM domain-containing protein WLIM2b)
- LOC101251745 (LIM domain-containing protein WLIM1-like)
- LOC101266644 (LIM domain-containing protein WLIM1)
- LOC101255674 (LIM domain-containing protein WLIM1-like)
- PLIM2a (LIM domain-containing protein PLIM2a)
- LOC101258156 (LIM domain-containing protein PLIM2c-like)
- LOC101263235 (LIM domain-containing protein WLIM2b-like)

Identifier: 15.5.39
Parent bin: RNA biosynthesis > transcriptional regulation
